Glycolysis in Alteripontixanthobacter maritimus

Class: Carbohydrate degradation. Proteins placed by automatic annotation (unreviewed entries).

Sub-pathway: D-glyceraldehyde 3-phosphate and glycerone phosphate from D-glucose
Step 2 of 4: glucose-6-phosphate isomerase (EC 5.3.1.9). Genes: pgi (HME9302_00821, A0A369Q420)
  alpha-D-glucose 6-phosphate = beta-D-fructose 6-phosphate [RHEA:11816]

Sub-pathway: D-glyceraldehyde 3-phosphate from glycerone phosphate
Step 1 of 1: triose-phosphate isomerase (EC 5.3.1.1). Genes: tpiA (HME9302_01214, A0A369Q8Y5)
  D-glyceraldehyde 3-phosphate = dihydroxyacetone phosphate [RHEA:18585]

Sub-pathway: pyruvate from D-glyceraldehyde 3-phosphate
Step 2 of 5: phosphoglycerate kinase (EC 2.7.2.3). Genes: pgk (HME9302_00917, A0A369Q4B1)
  (2R)-3-phosphoglycerate + ATP = (2R)-3-phospho-glyceroyl phosphate + ADP [RHEA:14801]
Step 3 of 5: phosphoglycerate mutase (2,3-diphosphoglycerate-dependent) (EC 5.4.2.11); phosphoglycerate mutase (2,3-diphosphoglycerate-independent) (EC 5.4.2.12). Genes: pgaM (HME9302_02293, A0A369Q8N1)
  (2R)-2-phosphoglycerate = (2R)-3-phosphoglycerate [RHEA:15901]
Step 4 of 5: phosphopyruvate hydratase (EC 4.2.1.11). Genes: eno (HME9302_01077, A0A369Q4Q7)
  (2R)-2-phosphoglycerate = phosphoenolpyruvate + H2O [RHEA:10164]
Step 5 of 5: pyruvate kinase (EC 2.7.1.40). Genes: HME9302_02132 (A0A369QBH0)
  pyruvate + ATP = phosphoenolpyruvate + ADP + H(+) [RHEA:18157]

Not placed at a step:
Other members. Genes: aldO (HME9302_00919, A0A369Q867)
